# Butanoate metabolism - Thermoleophilum album
KEGG pathway talu00650
Organism: Thermoleophilum album (Prokaryotes > Bacteria > Actinomycetota > Thermoleophilum)
Derived from the reference map by orthology, which does not show that the pathway is active here.
Class: Metabolism > Carbohydrate metabolism

[Reactions]
Acetyl-CoA <=> Acetoacetyl-CoA. 2 Acetyl-CoA <=> CoA + Acetoacetyl-CoA (R00238, EC 2.3.1.9). Catalysed by acetyl-CoA C-acetyltransferase: JDY09_01900, JDY09_02125.
(S)-3-Hydroxy-3-methylglutaryl-CoA => Acetoacetate + Acetyl-CoA. (S)-3-Hydroxy-3-methylglutaryl-CoA <=> Acetyl-CoA + Acetoacetate (R01360, EC 4.1.3.4). Catalysed by hydroxymethylglutaryl-CoA lyase: JDY09_03420.
Succinate semialdehyde => Succinate. Succinate semialdehyde + NAD+ + H2O <=> Succinate + NADH + H+ (R00713, EC 1.2.1.16). Catalysed by succinate-semialdehyde dehydrogenase / glutarate-semialdehyde dehydrogenase: JDY09_09475.
Succinate semialdehyde => Succinate. Succinate semialdehyde + NADP+ + H2O <=> Succinate + NADPH + H+ (R00714, EC 1.2.1.16, 1.2.1.79). Catalysed by succinate-semialdehyde dehydrogenase / glutarate-semialdehyde dehydrogenase: JDY09_09475.
Acetoacetate => Acetoacetyl-CoA. ATP + Acetoacetate + CoA <=> AMP + Diphosphate + Acetoacetyl-CoA (R01357, EC 6.2.1.16). Catalysed by acetoacetyl-CoA synthetase: JDY09_03445.
Succinate <=> Fumarate. Quinone + Succinate <=> Hydroquinone + Fumarate (R02164, EC 1.3.5.1). Catalysed by succinate dehydrogenase flavoprotein subunit: JDY09_01245; succinate dehydrogenase iron-sulfur subunit: JDY09_01240; succinate dehydrogenase cytochrome b subunit: JDY09_01235.
Pyruvate => (S)-2-Acetolactate. (S)-2-Acetolactate + CO2 <=> 2 Pyruvate (R00226, EC 2.2.1.6). Catalysed by acetolactate synthase I/II/III large subunit: ilvB (JDY09_04390); acetolactate synthase I/III small subunit: ilvN (JDY09_04395).
Pyruvate => Acetyl-CoA. 2 Reduced ferredoxin + Acetyl-CoA + CO2 + 2 H+ <=> 2 Oxidized ferredoxin + Pyruvate + CoA (R01196, EC 1.2.7.11). Catalysed by 2-oxoglutarate/2-oxoacid ferredoxin oxidoreductase subunit alpha: JDY09_01845; 2-oxoglutarate/2-oxoacid ferredoxin oxidoreductase subunit beta: JDY09_01850.
Crotonoyl-CoA <=> (S)-3-Hydroxybutanoyl-CoA. (S)-3-Hydroxybutanoyl-CoA <=> Crotonoyl-CoA + H2O (R03026, EC 4.2.1.17). Catalysed by enoyl-CoA hydratase: JDY09_04485.
(S)-3-Hydroxybutanoyl-CoA <=> Acetoacetyl-CoA. (S)-3-Hydroxybutanoyl-CoA + NADP+ <=> Acetoacetyl-CoA + NADPH + H+ (R01976, EC 1.1.1.157). Catalysed by 3-hydroxybutyryl-CoA dehydrogenase: JDY09_06540, JDY09_07640, JDY09_07930.
